Organism: Rossellomorea marisflavi. Proteins placed by automatic annotation (unreviewed entries).

Other members. Genes: AF331_01785 (A0A0M0GRX9)

Pathway: phosphatidylethanolamine biosynthesis (phospholipid metabolism) in Rossellomorea marisflavi.
